Organism: Parasutterella excrementihominis YIT 11859
Category: Metabolic
Propagated by homology from PW002071

Summary:
The salvage of adenine begins with adenine being transporter into the cytosol through a adeP hydrogen symporter. Once in the cytosol adenine is degraded by reacting with a ribose-1-phosphate through an adenosine phosphorylase resulting in the release of a phosphate and adenosine. Adenosine is then deaminated by reacting with water, a hydrogen ion and an adenosine deaminase resulting in the release of an ammonium and a inosine . Inosine can then be phosphorylated through an ATP driven inosine kinase resulting in the release of an ADP, a hydrogen ion and a IMP

Proteins:
Adenosine deaminase

Genes in the diagram:
HMPREF9439_01650, HMPREF9439_02652, HMPREF9439_01805, HMPREF9439_00866

Compounds and other labels in the diagram:
Adenine; Adenosine; Adenosine diphosphate; Adenosine triphosphate; Ammonium; Aspartate; Hydrogen Ion; Inosine; Inosinic acid; Phosphate; Protein; Ribose 1-phosphate; Water

Reactions among these elements:
1. Adenosine + Water + Hydrogen Ion => Ammonium + Inosine; catalyst: adenosine deaminase

Pathway: Adenine and Adenosine Salvage II (PW686810)